EMBL GEMs Bavariicoccus seileri DSM 19936: Cell Envelope Biosynthesis
Organism: Bavariicoccus seileri DSM 19936
85 reactions and 28 genes.
The model file names no subsystems; reactions are grouped by the subsystem or pathway that their identifiers have in BiGG, VMH, KEGG or MetaCyc, so a group may be only a fragment of its pathway.

1. 3-oxoacyl-[acyl-carrier-protein] reductase (n-C4:0), EC 1.1.1.100
   Acetoacetyl-ACP + H+ + NADPH <-> (3R)-3-Hydroxyacyl-[acyl-carrier protein] + NADP+  (cytosol)
   Genes: WP_022795423.1 or WP_022795614.1 or WP_022797089.1

2. 3-hydroxyacyl-[acyl-carrier-protein] dehydratase (n-C4:0), EC 4.2.1.58
   (3R)-3-Hydroxyacyl-[acyl-carrier protein] -> But-2-enoyl-[acyl-carrier protein] + H2O  (cytosol)
   Genes: WP_022795420.1

3. Enoyl-[acyl-carrier-protein] reductase (NADH) (n-C4:0), EC 2.3.1.-
   But-2-enoyl-[acyl-carrier protein] + H+ + NADH -> Butyryl-ACP (n-C4:0ACP) + NAD+  (cytosol)
   Genes: WP_084684475.1

4. 3-oxoacyl-[acyl-carrier-protein] synthase (n-C6:0), EC 2.3.1.86
   Butyryl-ACP (n-C4:0ACP) + H+ + Malonyl-[acyl-carrier protein] -> 3-Oxohexanoyl-[acyl-carrier protein] + Acyl carrier protein + CO2  (cytosol)
   Genes: WP_022795422.1 or WP_022795427.1

5. 3-oxoacyl-[acyl-carrier-protein] reductase (n-C6:0), EC 2.3.1.86
   3-Oxohexanoyl-[acyl-carrier protein] + H+ + NADPH <-> (R)-3-Hydroxyhexanoyl-[acyl-carrier protein] + NADP+  (cytosol)
   Genes: WP_022795423.1 or WP_022795614.1 or WP_022797089.1

6. 3-hydroxyacyl-[acyl-carrier-protein] dehydratase (n-C6:0), EC 4.2.1.59
   (R)-3-Hydroxyhexanoyl-[acyl-carrier protein] -> H2O + Trans-Hex-2-enoyl-[acyl-carrier protein]  (cytosol)
   Genes: WP_022795420.1

7. Enoyl-[acyl-carrier-protein] reductase (NADH) (n-C6:0), EC 2.3.1.-
   H+ + NADH + Trans-Hex-2-enoyl-[acyl-carrier protein] -> Hexanoyl-ACP (n-C6:0ACP) + NAD+  (cytosol)
   Genes: WP_084684475.1

8. 3-oxoacyl-[acyl-carrier-protein] synthase (n-C8:0), EC 2.3.1.86
   H+ + Hexanoyl-ACP (n-C6:0ACP) + Malonyl-[acyl-carrier protein] -> 3-Oxooctanoyl-[acyl-carrier protein] + Acyl carrier protein + CO2  (cytosol)
   Genes: WP_022795422.1 or WP_022795427.1

9. 3-oxoacyl-[acyl-carrier-protein] reductase (n-C8:0), EC 2.3.1.86
   3-Oxooctanoyl-[acyl-carrier protein] + H+ + NADPH <-> (R)-3-Hydroxyoctanoyl-[acyl-carrier protein] + NADP+  (cytosol)
   Genes: WP_022795423.1 or WP_022795614.1 or WP_022797089.1

10. 3-hydroxyacyl-[acyl-carrier-protein] dehydratase (n-C8:0), EC 4.2.1.59
   (R)-3-Hydroxyoctanoyl-[acyl-carrier protein] -> H2O + Trans-Oct-2-enoyl-[acyl-carrier protein]  (cytosol)
   Genes: WP_022795420.1

11. Enoyl-[acyl-carrier-protein] reductase (NADH) (n-C8:0), EC 2.3.1.-
   H+ + NADH + Trans-Oct-2-enoyl-[acyl-carrier protein] -> NAD+ + Octanoyl-ACP (n-C8:0ACP)  (cytosol)
   Genes: WP_084684475.1

12. 3-oxoacyl-[acyl-carrier-protein] synthase (n-C10:0), EC 2.3.1.86
   H+ + Malonyl-[acyl-carrier protein] + Octanoyl-ACP (n-C8:0ACP) -> 3-Oxodecanoyl-[acyl-carrier protein] + Acyl carrier protein + CO2  (cytosol)
   Genes: WP_022795422.1 or WP_022795427.1

13. 3-oxoacyl-[acyl-carrier-protein] reductase (n-C10:0), EC 2.3.1.86
   3-Oxodecanoyl-[acyl-carrier protein] + H+ + NADPH <-> (R)-3-Hydroxydecanoyl-[acyl-carrier protein] + NADP+  (cytosol)
   Genes: WP_022795423.1 or WP_022795614.1 or WP_022797089.1

14. 3-hydroxyacyl-[acyl-carrier-protein] dehydratase (n-C10:0), EC 4.2.1.59
   (R)-3-Hydroxydecanoyl-[acyl-carrier protein] -> H2O + Trans-Dec-2-enoyl-[acyl-carrier protein]  (cytosol)
   Genes: WP_022795420.1

15. Enoyl-[acyl-carrier-protein] reductase (NADH) (n-C10:0), EC 2.3.1.-
   H+ + NADH + Trans-Dec-2-enoyl-[acyl-carrier protein] -> Decanoyl-ACP (n-C10:0ACP) + NAD+  (cytosol)
   Genes: WP_084684475.1

16. 3-oxoacyl-[acyl-carrier-protein] synthase (n-C12:0), EC 2.3.1.86
   Decanoyl-ACP (n-C10:0ACP) + H+ + Malonyl-[acyl-carrier protein] -> 3-Oxododecanoyl-[acyl-carrier protein] + Acyl carrier protein + CO2  (cytosol)
   Genes: WP_022795422.1 or WP_022795427.1

17. 3-oxoacyl-[acyl-carrier-protein] reductase (n-C12:0), EC 2.3.1.86
   3-Oxododecanoyl-[acyl-carrier protein] + H+ + NADPH <-> (R)-3-Hydroxydodecanoyl-[acyl-carrier protein] + NADP+  (cytosol)
   Genes: WP_022795423.1 or WP_022795614.1 or WP_022797089.1

18. 3-hydroxyacyl-[acyl-carrier-protein] dehydratase (n-C12:0), EC 4.2.1.59
   (R)-3-Hydroxydodecanoyl-[acyl-carrier protein] -> H2O + Trans-Dodec-2-enoyl-[acyl-carrier protein]  (cytosol)
   Genes: WP_022795420.1

19. Enoyl-[acyl-carrier-protein] reductase (NADH) (n-C12:0), EC 2.3.1.-
   H+ + NADH + Trans-Dodec-2-enoyl-[acyl-carrier protein] -> Dodecanoyl-ACP (n-C12:0ACP) + NAD+  (cytosol)
   Genes: WP_084684475.1

20. 3-oxoacyl-[acyl-carrier-protein] synthase (n-C14:0), EC 2.3.1.86
   Dodecanoyl-ACP (n-C12:0ACP) + H+ + Malonyl-[acyl-carrier protein] -> 3-Oxotetradecanoyl-[acyl-carrier protein] + Acyl carrier protein + CO2  (cytosol)
   Genes: WP_022795422.1 or WP_022795427.1

21. 3-oxoacyl-[acyl-carrier-protein] reductase (n-C14:0), EC 2.3.1.86
   3-Oxotetradecanoyl-[acyl-carrier protein] + H+ + NADPH <-> (R)-3-Hydroxytetradecanoyl-[acyl-carrier protein] + NADP+  (cytosol)
   Genes: WP_022795423.1 or WP_022795614.1 or WP_022797089.1

22. 3-hydroxyacyl-[acyl-carrier-protein] dehydratase (n-C14:0), EC 4.2.1.59
   (R)-3-Hydroxytetradecanoyl-[acyl-carrier protein] -> H2O + Trans-Tetradec-2-enoyl-[acyl-carrier protein]  (cytosol)
   Genes: WP_022795420.1

23. Enoyl-[acyl-carrier-protein] reductase (NADH) (n-C14:0), EC 2.3.1.-
   H+ + NADH + Trans-Tetradec-2-enoyl-[acyl-carrier protein] -> Myristoyl-ACP (n-C14:0ACP) + NAD+  (cytosol)
   Genes: WP_084684475.1

24. 3-oxoacyl-[acyl-carrier-protein] synthase (n-C16:0), EC 2.3.1.86
   H+ + Malonyl-[acyl-carrier protein] + Myristoyl-ACP (n-C14:0ACP) -> 3-Oxohexadecanoyl-[acyl-carrier protein] + Acyl carrier protein + CO2  (cytosol)
   Genes: WP_022795422.1 or WP_022795427.1

25. 3-oxoacyl-[acyl-carrier-protein] reductase (n-C16:0), EC 2.3.1.86
   3-Oxohexadecanoyl-[acyl-carrier protein] + H+ + NADPH <-> R-3-hydroxypalmitoyl-[acyl-carrier protein] + NADP+  (cytosol)
   Genes: WP_022795423.1 or WP_022795614.1 or WP_022797089.1

26. 3-hydroxyacyl-[acyl-carrier-protein] dehydratase (n-C16:0), EC 4.2.1.59
   R-3-hydroxypalmitoyl-[acyl-carrier protein] -> H2O + Trans-Hexadec-2-enoyl-[acyl-carrier protein]  (cytosol)
   Genes: WP_022795420.1

27. Enoyl-[acyl-carrier-protein] reductase (NADH) (n-C16:0), EC 1.3.1.9
   H+ + NADH + Trans-Hexadec-2-enoyl-[acyl-carrier protein] -> NAD+ + Palmitoyl-ACP (n-C16:0ACP)  (cytosol)
   Genes: WP_084684475.1

28. 3-oxoacyl-[acyl-carrier-protein] synthase (n-C18:0), EC 2.3.1.41
   H+ + Malonyl-[acyl-carrier protein] + Palmitoyl-ACP (n-C16:0ACP) -> 3-Oxooctadecanoyl-[acyl-carrier protein] + Acyl carrier protein + CO2  (cytosol)
   Genes: WP_022795422.1 or WP_022795427.1

29. 3-oxoacyl-[acyl-carrier-protein] reductase (n-C18:0), EC 1.1.1.100
   3-Oxooctadecanoyl-[acyl-carrier protein] + H+ + NADPH <-> (R)-3-Hydroxyoctadecanoyl-[acyl-carrier protein] + NADP+  (cytosol)
   Genes: WP_022795423.1 or WP_022795614.1 or WP_022797089.1

30. 3-hydroxyacyl-[acyl-carrier-protein] dehydratase (n-C18:0), EC 4.2.1.61
   (R)-3-Hydroxyoctadecanoyl-[acyl-carrier protein] -> H2O + Trans-octadec-2-enoyl-[acyl-carrier protein]  (cytosol)
   Genes: WP_022795420.1

31. Enoyl-[acyl-carrier-protein] reductase (NADH) (n-C18:0), EC 1.3.1.9
   H+ + NADH + Trans-octadec-2-enoyl-[acyl-carrier protein] -> NAD+ + Octadecanoyl-ACP (n-C18:0ACP)  (cytosol)
   Genes: WP_084684475.1

32. Acyl-[acyl-carrier-protein] synthetase (n-C14:0), EC 6.2.1.20
   Acyl carrier protein + ATP + Tetradecanoate (n-C14:0) -> AMP + Myristoyl-ACP (n-C14:0ACP) + Diphosphate  (cytosol)

33. Acyl-[acyl-carrier-protein] synthetase  (n-C16:0), EC 6.2.1.20
   Acyl carrier protein + ATP + Hexadecanoate (n-C16:0) -> AMP + Palmitoyl-ACP (n-C16:0ACP) + Diphosphate  (cytosol)

34. Acyl-[acyl-carrier-protein] synthetase  (n-C16:1)
   Acyl carrier protein + ATP + Hexadecenoate (n-C16:1) -> AMP + Cis-hexadec-9-enoyl-[acyl-carrier protein] (n-C16:1) + Diphosphate  (cytosol)

35. 3-oxoacyl-[acyl-carrier-protein] synthase (n-C18:1), EC 2.3.1.179
   H+ + Cis-hexadec-9-enoyl-[acyl-carrier protein] (n-C16:1) + Malonyl-[acyl-carrier protein] -> 3-oxo-cis-vacc-11-enoyl-[acyl-carrier protein] + Acyl carrier protein + CO2  (cytosol)
   Genes: WP_022795422.1 or WP_022795427.1

36. 3-oxoacyl-[acyl-carrier-protein] reductase (n-C18:1), EC 1.1.1.100
   3-oxo-cis-vacc-11-enoyl-[acyl-carrier protein] + H+ + NADPH -> (R)-3-hydroxy-cis-vacc-11-enoyl-[acyl-carrier protein] + NADP+  (cytosol)
   Genes: WP_022795423.1 or WP_022795614.1 or WP_022797089.1

37. 3-hydroxyacyl-[acyl-carrier-protein] dehydratase (n-C18:1), EC 4.2.1.61
   (R)-3-hydroxy-cis-vacc-11-enoyl-[acyl-carrier protein] -> H2O + Trans-3-cis-11-vacceoyl-[acyl-carrier protein]  (cytosol)
   Genes: WP_022795420.1

38. Enoyl-[acyl-carrier-protein] reductase (NADH) (n-C18:1), EC 1.3.1.9
   H+ + NADH + Trans-3-cis-11-vacceoyl-[acyl-carrier protein] -> NAD+ + Cis-octadec-11-enoyl-[acyl-carrier protein] (n-C18:1)  (cytosol)
   Genes: WP_084684475.1

39. Acyl-[acyl-carrier-protein] synthetase  (n-C18:1)
   Acyl carrier protein + ATP + Octadecenoate (n-C18:1) -> AMP + Cis-octadec-11-enoyl-[acyl-carrier protein] (n-C18:1) + Diphosphate  (cytosol)

40. Acyl-[acyl-carrier-protein] synthetase  (n-C18:0), EC 6.2.1.20
   Acyl carrier protein + ATP + Octadecanoate (n-C18:0) -> AMP + Octadecanoyl-ACP (n-C18:0ACP) + Diphosphate  (cytosol)

41. Acyl-[acyl-carrier-protein] synthetase  (n-C12:0), EC 6.2.1.
   Acyl carrier protein + ATP + Dodecanoate (n-C12:0) -> AMP + Dodecanoyl-ACP (n-C12:0ACP) + Diphosphate  (cytosol)

42. Trans-2-decenoyl-ACP isomerase
   Trans-Dec-2-enoyl-[acyl-carrier protein] <-> Cis-dec-3-enoyl-[acyl-carrier protein] (n-C10:1)  (cytosol)

43. 3-oxoacyl-[acyl-carrier-protein] synthase (n-C12:1), EC 2.3.1.41
   Cis-dec-3-enoyl-[acyl-carrier protein] (n-C10:1) + H+ + Malonyl-[acyl-carrier protein] -> 3-oxo-cis-dodec-5-enoyl-[acyl-carrier protein] + Acyl carrier protein + CO2  (cytosol)
   Genes: WP_022795422.1 or WP_022795427.1

44. 3-oxoacyl-[acyl-carrier-protein] reductase (n-C12:1), EC 1.1.1.100
   3-oxo-cis-dodec-5-enoyl-[acyl-carrier protein] + H+ + NADPH -> (R)-3-hydroxy-cis-dodec-5-enoyl-[acyl-carrier protein] + NADP+  (cytosol)
   Genes: WP_022795423.1 or WP_022795614.1 or WP_022797089.1

45. 3-hydroxyacyl-[acyl-carrier-protein] dehydratase (n-C12:1), EC 4.2.1.61
   (R)-3-hydroxy-cis-dodec-5-enoyl-[acyl-carrier protein] -> H2O + Trans-3-cis-5-dodecenoyl-[acyl-carrier protein]  (cytosol)
   Genes: WP_022795420.1

46. Enoyl-[acyl-carrier-protein] reductase (NADH) (n-C12:1), EC 1.3.1.9
   H+ + NADH + Trans-3-cis-5-dodecenoyl-[acyl-carrier protein] -> Cis-dodec-5-enoyl-[acyl-carrier protein] (n-C12:1) + NAD+  (cytosol)
   Genes: WP_084684475.1

47. 3-oxoacyl-[acyl-carrier-protein] synthase (n-C14:1), EC 2.3.1.41
   Cis-dodec-5-enoyl-[acyl-carrier protein] (n-C12:1) + H+ + Malonyl-[acyl-carrier protein] -> 3-oxo-cis-myristol-7-eoyl-[acyl-carrier protein] + Acyl carrier protein + CO2  (cytosol)
   Genes: WP_022795422.1 or WP_022795427.1

48. 3-oxoacyl-[acyl-carrier-protein] reductase (n-C14:1), EC 1.1.1.100
   3-oxo-cis-myristol-7-eoyl-[acyl-carrier protein] + H+ + NADPH -> (R)-3-hydroxy-cis-myristol-7-eoyl-[acyl-carrier protein] + NADP+  (cytosol)
   Genes: WP_022795423.1 or WP_022795614.1 or WP_022797089.1

49. 3-hydroxyacyl-[acyl-carrier-protein] dehydratase (n-C14:1), EC 4.2.1.61
   (R)-3-hydroxy-cis-myristol-7-eoyl-[acyl-carrier protein] -> H2O + Trans-3-cis-7-myristoleoyl-[acyl-carrier protein]  (cytosol)
   Genes: WP_022795420.1

50. Enoyl-[acyl-carrier-protein] reductase (NADH) (n-C14:1), EC 1.3.1.9
   H+ + NADH + Trans-3-cis-7-myristoleoyl-[acyl-carrier protein] -> NAD+ + Cis-tetradec-7-enoyl-[acyl-carrier protein] (n-C14:1)  (cytosol)
   Genes: WP_084684475.1

51. 3-oxoacyl-[acyl-carrier-protein] synthase (n-C16:1), EC 2.3.1.41
   H+ + Malonyl-[acyl-carrier protein] + Cis-tetradec-7-enoyl-[acyl-carrier protein] (n-C14:1) -> 3-oxo-cis-palm-9-eoyl-[acyl-carrier protein] + Acyl carrier protein + CO2  (cytosol)
   Genes: WP_022795422.1 or WP_022795427.1

52. 3-oxoacyl-[acyl-carrier-protein] reductase (n-C16:1), EC 1.1.1.100
   3-oxo-cis-palm-9-eoyl-[acyl-carrier protein] + H+ + NADPH -> (R)-3-hydroxy-cis-palm-9-eoyl-[acyl-carrier protein] + NADP+  (cytosol)
   Genes: WP_022795423.1 or WP_022795614.1 or WP_022797089.1

53. 3-hydroxyacyl-[acyl-carrier-protein] dehydratase (n-C16:1), EC 4.2.1.61
   (R)-3-hydroxy-cis-palm-9-eoyl-[acyl-carrier protein] -> H2O + Trans-3-cis-9-palmitoleoyl-[acyl-carrier protein]  (cytosol)
   Genes: WP_022795420.1

54. Enoyl-[acyl-carrier-protein] reductase (NADH) (n-C16:1), EC 1.3.1.9
   H+ + NADH + Trans-3-cis-9-palmitoleoyl-[acyl-carrier protein] -> Cis-hexadec-9-enoyl-[acyl-carrier protein] (n-C16:1) + NAD+  (cytosol)
   Genes: WP_084684475.1

55. Fatty-acyl-ACP hydrolase, EC 3.1.2.21
   H2O + Octanoyl-ACP (n-C8:0ACP) -> Acyl carrier protein + H+ + Octanoate (n-C8:0)  (cytosol)

56. D-alanine-D-alanine ligase (reversible), EC 6.3.2.4
   2 D-Alanine + ATP <-> ADP + D-Alanyl-D-alanine + H+ + Phosphate  (cytosol)
   Genes: WP_022796728.1

57. UDP-N-acetylmuramoyl-L-alanyl-D-glutamyl-meso-2,6-diaminopimeloyl-D-alanyl-D-alanine synthetase, EC 6.3.2.10
   D-Alanyl-D-alanine + ATP + UDP-N-acetylmuramoyl-L-alanyl-D-gamma-glutamyl-meso-2,6-diaminopimelate -> ADP + H+ + Phosphate + UDP-N-acetylmuramoyl-L-alanyl-D-glutamyl-meso-2,6-diaminopimeloyl-D-alanyl-D-alanine  (cytosol)
   Genes: WP_022796727.1

58. Phospho-N-acetylmuramoyl-pentapeptide-transferase (meso-2,6-diaminopimelate), EC 2.7.8.13
   Undecaprenyl phosphate + UDP-N-acetylmuramoyl-L-alanyl-D-glutamyl-meso-2,6-diaminopimeloyl-D-alanyl-D-alanine -> Undecaprenyl-diphospho-N-acetylmuramoyl-L-alanyl-D-glutamyl-meso-2,6-diaminopimeloyl-D-alanyl-D-alanine + UMP  (cytosol)
   Genes: WP_022795445.1

59. UDP-N-acetylglucosamine-N-acetylmuramyl-(pentapeptide)pyrophosphoryl-undecaprenol N-acetylglucosamine transferase, EC 2.4.1.227
   UDP-N-acetyl-D-glucosamine + Undecaprenyl-diphospho-N-acetylmuramoyl-L-alanyl-D-glutamyl-meso-2,6-diaminopimeloyl-D-alanyl-D-alanine -> H+ + Undecaprenyl-diphospho-N-acetylmuramoyl-(N-acetylglucosamine)-L-ala-D-glu-meso-2,6-diaminopimeloyl-D-ala-D-ala + UDP  (cytosol)
   Genes: WP_022795443.1

60. Fatty-acid-CoA thioesterase (hexadecanoate), EC 3.1.2.22
   H2O + Palmitoyl-CoA (n-C16:0CoA) -> CoA + H+ + Hexadecanoate (n-C16:0)  (cytosol)
   Genes: WP_022797237.1

61. Fatty-acid-CoA ligase (tetradecanoate transport via vectoral Co-A coupling)
   ATP [cytosol] + CoA [cytosol] + H+ [periplasm] + Tetradecanoate (n-C14:0) [periplasm] -> AMP [cytosol] + H+ [cytosol] + Diphosphate [cytosol] + Tetradecanoyl-CoA (n-C14:0CoA) [cytosol]

62. Fatty-acid-CoA thioesterase (tetradecanoate), EC 3.1.2.2
   H2O + Tetradecanoyl-CoA (n-C14:0CoA) -> CoA + H+ + Tetradecanoate (n-C14:0)  (cytosol)
   Genes: WP_022797237.1

63. Fatty-acid-CoA ligase (tetradecenoate transport via vectoral Co-A coupling)
   ATP [cytosol] + CoA [cytosol] + H+ [periplasm] + Tetradecenoate (n-C14:1) [periplasm] -> AMP [cytosol] + H+ [cytosol] + Diphosphate [cytosol] + Tetradecenoyl-CoA (n-C14:1CoA) [cytosol]

64. Fatty-acid-CoA thioesterase (tetradecenoate)
   H2O + Tetradecenoyl-CoA (n-C14:1CoA) -> CoA + H+ + Tetradecenoate (n-C14:1)  (cytosol)

65. Fatty-acid-CoA ligase (hexadecenoate transport via vectoral Co-A coupling)
   ATP [cytosol] + CoA [cytosol] + H+ [periplasm] + Hexadecenoate (n-C16:1) [periplasm] -> AMP [cytosol] + H+ [cytosol] + Hexadecenoyl-CoA (n-C16:1CoA) [cytosol] + Diphosphate [cytosol]

66. Fatty-acid-CoA thioesterase (hexadecenoate)
   H2O + Hexadecenoyl-CoA (n-C16:1CoA) -> CoA + H+ + Hexadecenoate (n-C16:1)  (cytosol)
   Genes: WP_022797237.1

67. Glucosamine-1-phosphate N-acetyltransferase, EC 2.3.1.157
   Acetyl-CoA + D-Glucosamine 1-phosphate -> N-Acetyl-D-glucosamine 1-phosphate + CoA + H+  (cytosol)
   Genes: WP_026501586.1

68. UDP-N-acetylglucosamine diphosphorylase, EC 2.7.7.23
   N-Acetyl-D-glucosamine 1-phosphate + H+ + UTP -> Diphosphate + UDP-N-acetyl-D-glucosamine  (cytosol)
   Genes: WP_026501586.1

69. UDP-N-acetylglucosamine 1-carboxyvinyltransferase, EC 2.5.1.7
   Phosphoenolpyruvate + UDP-N-acetyl-D-glucosamine -> Phosphate + UDP-N-acetyl-3-O-(1-carboxyvinyl)-D-glucosamine  (cytosol)
   Genes: WP_022796421.1 or WP_022796736.1

70. UDP-N-acetylenolpyruvoylglucosamine reductase, EC 1.3.1.98
   H+ + NADPH + UDP-N-acetyl-3-O-(1-carboxyvinyl)-D-glucosamine -> NADP+ + UDP-N-acetylmuramate  (cytosol)
   Genes: WP_033420719.1

71. UDP-N-acetylmuramoyl-L-alanine synthetase, EC 6.3.2.8
   L-Alanine + ATP + UDP-N-acetylmuramate -> ADP + H+ + Phosphate + UDP-N-acetylmuramoyl-L-alanine  (cytosol)
   Genes: WP_022795508.1

72. UDP-N-acetylmuramoyl-L-alanyl-D-glutamate synthetase, EC 6.3.2.9
   ATP + D-Glutamate + UDP-N-acetylmuramoyl-L-alanine -> ADP + H+ + Phosphate + UDP-N-acetylmuramoyl-L-alanyl-D-glutamate  (cytosol)
   Genes: WP_026501505.1

73. UDP-N-acetylmuramoyl-L-alanyl-D-glutamyl-meso-2,6-diaminopimelate synthetase, EC 6.3.2.13
   Meso-2,6-Diaminoheptanedioate + ATP + UDP-N-acetylmuramoyl-L-alanyl-D-glutamate -> ADP + H+ + Phosphate + UDP-N-acetylmuramoyl-L-alanyl-D-gamma-glutamyl-meso-2,6-diaminopimelate  (cytosol)
   Genes: WP_022795446.1 or WP_022796435.1

74. UTP-glucose-1-phosphate uridylyltransferase (irreversible), EC 2.7.7.9
   D-Glucose 1-phosphate + H+ + UTP -> Diphosphate + UDPglucose  (cytosol)
   Genes: WP_022796779.1

75. UDPglucose 6-dehydrogenase, EC 1.1.1.22
   H2O + 2 NAD+ + UDPglucose -> 3 H+ + 2 NADH + UDP-D-glucuronate  (cytosol)
   Genes: WP_022796415.1

76. Glutamine-fructose-6-phosphate transaminase, EC 2.6.1.16
   D-Fructose 6-phosphate + L-Glutamine -> D-Glucosamine 6-phosphate + L-Glutamate  (cytosol)
   Genes: WP_022797176.1

77. Phosphoglucosamine mutase, EC 5.4.2.10
   D-Glucosamine 1-phosphate <-> D-Glucosamine 6-phosphate  (cytosol)
   Genes: WP_022797177.1

78. Glutamate racemase, EC 5.1.1.3
   D-Glutamate <-> L-Glutamate  (cytosol)
   Genes: WP_026501758.1 or WP_084684472.1

79. Murein polymerizing transglycosylase
   2 Undecaprenyl-diphospho-N-acetylmuramoyl-(N-acetylglucosamine)-L-ala-D-glu-meso-2,6-diaminopimeloyl-D-ala-D-ala -> 2 H+ + Two linked disacharide pentapeptide murein units (uncrosslinked, middle of chain) + 2 Undecaprenyl diphosphate  (extracellular space)
   Genes: WP_022795883.1

80. Murein crosslinking transpeptidase 1A:(A2pm->D-ala) (periplasm)
   Two linked disacharide pentapeptide murein units (uncrosslinked, middle of chain) -> D-Alanine + Two disacharide linked murein units, pentapeptide crosslinked tetrapeptide (A2pm->D-ala) (middle of chain)  (extracellular space)
   Genes: WP_022795883.1

81. Murein crosslinking transpeptidase 1B:(A2pm->A2pm) (periplasm)
   Two linked disacharide pentapeptide murein units (uncrosslinked, middle of chain) -> D-Alanyl-D-alanine + Two disacharide linked murein units, pentapeptide corsslinked tripeptide (A2pm->A2pm) (middle of chain)  (extracellular space)
   Genes: WP_022795883.1

82. Murein polymerizing transglycosylase 2 (three linked units)
   Two linked disacharide pentapeptide murein units (uncrosslinked, middle of chain) + Undecaprenyl-diphospho-N-acetylmuramoyl-(N-acetylglucosamine)-L-ala-D-glu-meso-2,6-diaminopimeloyl-D-ala-D-ala -> H+ + Three linked disacharide pentapeptide murein units (uncrosslinked, middle of chain) + Undecaprenyl diphosphate  (extracellular space)
   Genes: WP_022795883.1

83. Murein crosslinking transpeptidase 1A:(A2pm->D-ala) (periplasm)
   Three linked disacharide pentapeptide murein units (uncrosslinked, middle of chain) -> 2 D-Alanine + Three disacharide linked murein units (pentapeptide crosslinked tetrapeptide (A2pm->D-ala) tetrapeptide corsslinked tetrapeptide (A2pm->D-ala)) (middle of chain)  (extracellular space)
   Genes: WP_022795883.1

84. Undecaprenyl-diphosphatase (periplasm)
   H2O + Undecaprenyl diphosphate -> H+ + Phosphate + Undecaprenyl phosphate  (extracellular space)
   Genes: WP_022796440.1

85. Undecaprenyl-diphosphatase
   H2O + Undecaprenyl diphosphate -> H+ + Phosphate + Undecaprenyl phosphate  (cytosol)
   Genes: WP_022796440.1